Organism: Halopolyspora algeriensis. Proteins placed by automatic annotation (unreviewed entries).

Member: N-acetylmuramic acid 6-phosphate etherase (EC 4.2.1.126). Genes: murQ (DFQ14_11290, A0A368VIL7)
  N-acetyl-D-muramate 6-phosphate + H2O = N-acetyl-D-glucosamine 6-phosphate + (R)-lactate [RHEA:26410]

Pathway: N-acetylmuramate degradation (amino-sugar metabolism) in Halopolyspora algeriensis.
